Vitamin B6 metabolism - Brevundimonas bullata
KEGG pathway bbul00750
Organism: Brevundimonas bullata (Prokaryotes > Bacteria > Alphaproteobacteria > Brevundimonas)
The steps and any description are KEGG's general ones. This genome's genes are matched to them by orthology.
Class: Metabolism > Metabolism of cofactors and vitamins

[Pyridoxal phosphate biosynthesis, erythrose-4P => pyridoxal-P (module M00124, partly present)]
Step 1: D-Erythrose 4-phosphate <=> 4-Phospho-D-erythronate. Reaction R01825. No gene is listed for this step.
Step 2: 4-Phospho-D-erythronate <=> 2-Oxo-3-hydroxy-4-phosphobutanoate. Reaction R04210. No gene is listed for this step.
Step 3: 2-Oxo-3-hydroxy-4-phosphobutanoate <=> O-Phospho-4-hydroxy-L-threonine. O-Phospho-4-hydroxy-L-threonine + 2-Oxoglutarate <=> 2-Oxo-3-hydroxy-4-phosphobutanoate + L-Glutamate (R05085, EC 2.6.1.52). Catalysed by phosphoserine aminotransferase: U0030_02110.
Step 4: O-Phospho-4-hydroxy-L-threonine => 2-Amino-3-oxo-4-phosphonooxybutyrate. O-Phospho-4-hydroxy-L-threonine + NAD+ <=> 2-Amino-3-oxo-4-phosphonooxybutyrate + NADH + H+ (R05681, EC 1.1.1.262). Catalysed by 4-hydroxythreonine-4-phosphate dehydrogenase: pdxA (U0030_08680).
Step 5: 2-Amino-3-oxo-4-phosphonooxybutyrate => 3-Amino-2-oxopropyl phosphate. 2-Amino-3-oxo-4-phosphonooxybutyrate <=> 3-Amino-2-oxopropyl phosphate + CO2 (R07406, EC 1.1.1.262). Catalysed by 4-hydroxythreonine-4-phosphate dehydrogenase: pdxA.
Step 6: 3-Amino-2-oxopropyl phosphate => Pyridoxine phosphate. 3-Amino-2-oxopropyl phosphate + 1-Deoxy-D-xylulose 5-phosphate <=> Pyridoxine phosphate + Orthophosphate + 2 H2O (R05838, EC 2.6.99.2). Catalysed by pyridoxine 5-phosphate synthase: U0030_09320.
Step 7: Pyridoxine phosphate => Pyridoxal phosphate. Pyridoxine phosphate + Oxygen <=> Hydrogen peroxide + Pyridoxal phosphate (R00278, EC 1.4.3.5). Catalysed by pyridoxamine 5'-phosphate oxidase: pdxH (U0030_09945).

[Further reactions]
  O-Phospho-4-hydroxy-L-threonine => 4-Hydroxy-L-threonine. O-Phospho-4-hydroxy-L-threonine + H2O <=> 4-Hydroxy-L-threonine + Orthophosphate (R05086, EC 4.2.3.1). Catalysed by threonine synthase: thrC (U0030_03010).
  Pyridoxine <=> Pyridoxal. Pyridoxine + Oxygen <=> Pyridoxal + Hydrogen peroxide (R01711, EC 1.4.3.5). Catalysed by pyridoxamine 5'-phosphate oxidase: pdxH.
  Pyridoxamine phosphate => Pyridoxal phosphate. Pyridoxamine phosphate + H2O + Oxygen <=> Pyridoxal phosphate + Ammonia + Hydrogen peroxide (R00277, EC 1.4.3.5). Catalysed by pyridoxamine 5'-phosphate oxidase: pdxH.
  Pyridoxamine <=> Pyridoxal. Pyridoxamine + H2O + Oxygen <=> Pyridoxal + Ammonia + Hydrogen peroxide (R01710, EC 1.4.3.5). Catalysed by pyridoxamine 5'-phosphate oxidase: pdxH.
